Pentose phosphate pathway in Aspergillus parasiticus

Class: Carbohydrate degradation. Proteins placed by automatic annotation (unreviewed entries).

Sub-pathway: D-ribose 5-phosphate from D-ribulose 5-phosphate (non-oxidative stage)
Step 1 of 1: ribose-5-phosphate isomerase (EC 5.3.1.6). Genes: BDV34DRAFT_191192 (A0A5N6DST5)
  aldehydo-D-ribose 5-phosphate = D-ribulose 5-phosphate [RHEA:14657]

Sub-pathway: D-glyceraldehyde 3-phosphate and beta-D-fructose 6-phosphate from D-ribose 5-phosphate and D-xylulose 5-phosphate (non-oxidative stage)
Step 2 of 3: transaldolase (EC 2.2.1.2). Genes: BDV34DRAFT_204420 (A0A5N6D8H1), BDV34DRAFT_215053 (A0A5N6DCV0)
  D-sedoheptulose 7-phosphate + D-glyceraldehyde 3-phosphate = D-erythrose 4-phosphate + beta-D-fructose 6-phosphate [RHEA:17053]

Sub-pathway: D-ribulose 5-phosphate from D-glucose 6-phosphate (oxidative stage)
Step 1 of 3: glucose-6-phosphate dehydrogenase (NADP(+)) (EC 1.1.1.49); glucose-6-phosphate dehydrogenase [NAD(P)(+)] (EC 1.1.1.363). Genes: BDV34DRAFT_197484 (A0A5N6DHE6)
  D-glucose 6-phosphate + NADP(+) = 6-phospho-D-glucono-1,5-lactone + NADPH + H(+) [RHEA:15841]
Step 2 of 3: 6-phosphogluconolactonase (EC 3.1.1.31). Genes: BDV34DRAFT_183919 (A0A5N6E494)
  6-phospho-D-glucono-1,5-lactone + H2O = 6-phospho-D-gluconate + H(+) [RHEA:12556]
Step 3 of 3: phosphogluconate dehydrogenase (NADP(+)-dependent, decarboxylating) (EC 1.1.1.44). Genes: BDV34DRAFT_193236 (A0A5N6DNL5)
  6-phospho-D-gluconate + NADP(+) = D-ribulose 5-phosphate + CO2 + NADPH [RHEA:10116]

Sub-pathway: D-xylulose 5-phosphate from D-ribulose 5-phosphate (non-oxidative stage)
Step 1 of 1: ribulose-phosphate 3-epimerase (EC 5.1.3.1). Genes: BDV34DRAFT_131025 (A0A5N6DEQ8)
  D-ribulose 5-phosphate = D-xylulose 5-phosphate [RHEA:13677]

Not placed at a step:
Member: S-methyl-5'-thioadenosine phosphorylase (EC 2.4.2.28). Genes: BDV34DRAFT_210443 (A0A5N6DVB3)
  S-methyl-5'-thioadenosine + phosphate = 5-(methylsulfanyl)-alpha-D-ribose 1-phosphate + adenine [RHEA:11852]
